Murein Recycling in Thiohalorhabdus denitrificans HL 19
Subsystem of EMBL GEMs Thiohalorhabdus denitrificans HL 19, a genome-scale metabolic model of Thiohalorhabdus denitrificans HL 19. It holds 11 reactions and 13 genes.
The model file names no subsystems; reactions are grouped by the subsystem or pathway that their identifiers have in BiGG, VMH, KEGG or MetaCyc, so a group may be only a fragment of its pathway.

1. Murein D,D-endopeptidase (murein4px4px4p) (periplasm)
   H2O + Three disacharide linked murein units (tetrapeptide crosslinked tetrapeptide (A2pm->D-ala) & tetrapeptide corsslinked tetrapeptide (A2pm->D-ala)) (middle of chain) -> Three disacharide linked murein units (tetrapeptide crosslinked tetrapeptide (A2pm->D-ala), one uncrosslinked tetrapaptide) (middle of chain)  (periplasm)

2. Murein lytic transglycosylase (murein4px4p4p) (periplasm)
   Three disacharide linked murein units (tetrapeptide crosslinked tetrapeptide (A2pm->D-ala), one uncrosslinked tetrapaptide) (middle of chain) -> N-Acetyl-D-glucosamine(anhydrous)N-Acetylmuramyl-tetrapeptide + Two disacharide linked murein units, tetrapeptide corsslinked tetrapeptide (A2pm->D-ala) (middle of chain)  (periplasm)
   Genes: WP_054966388.1 or WP_054966932.1 or WP_054966991.1 or WP_074471203.1

3. N-Acetyl-D-glucosamine(anhydrous)N-Acetylmuramyl-tetrapeptide amidase (periplasm)
   N-Acetyl-D-glucosamine(anhydrous)N-Acetylmuramyl-tetrapeptide + H2O -> L-alanine-D-glutamate-meso-2,6-diaminoheptanedioate-D-alanine + N-Acetyl-D-glucosamine(anhydrous)N-Acetylmuramic acid  (periplasm)
   Genes: WP_082432979.1

4. Tetrapeptide L,D-carboxypeptidase (periplasm)
   L-alanine-D-glutamate-meso-2,6-diaminoheptanedioate-D-alanine + H2O -> L-alanine-D-glutamate-meso-2,6-diaminoheptanedioate + D-Alanine  (periplasm)

5. Murein D,D-endopeptidase (murein4px4p) (periplasm)
   H2O + Two disacharide linked murein units, tetrapeptide corsslinked tetrapeptide (A2pm->D-ala) (middle of chain) -> Two linked disacharide tetrapeptide murein units (uncrosslinked, middle of chain)  (periplasm)

6. Murein lytic transglycosylase (murein4p4p) (periplasm)
   Two linked disacharide tetrapeptide murein units (uncrosslinked, middle of chain) -> 2 N-Acetyl-D-glucosamine(anhydrous)N-Acetylmuramyl-tetrapeptide  (periplasm)
   Genes: WP_054966388.1 or WP_054966932.1 or WP_054966991.1 or WP_074471203.1

7. Murein L,D-endopeptidase (murein3px3p) (periplasm)
   H2O + Two disacharide linked murein units, tripeptide crosslinked tripeptide (A2pm->A2pm) (middle of chain) -> Two linked disacharide tripeptide murein units (uncrosslinked, middle of chain)  (periplasm)
   Genes: WP_054964683.1 or WP_054965291.1 or WP_054965370.1 or WP_054966072.1 or WP_054966470.1 or WP_054966471.1 or WP_054966480.1 or WP_074471326.1

8. Murein lytic transglycosylase (murein3p3p) (periplasm)
   Two linked disacharide tripeptide murein units (uncrosslinked, middle of chain) -> 2 N-Acetyl-D-glucosamine(anhydrous)N-Acetylmuramyl-tripeptide  (periplasm)
   Genes: WP_054966388.1 or WP_054966932.1 or WP_054966991.1 or WP_074471203.1

9. N-Acetyl-D-glucosamine(anhydrous)N-Acetylmuramyl-tripeptide amidase (periplasm)
   N-Acetyl-D-glucosamine(anhydrous)N-Acetylmuramyl-tripeptide + H2O -> L-alanine-D-glutamate-meso-2,6-diaminoheptanedioate + N-Acetyl-D-glucosamine(anhydrous)N-Acetylmuramic acid  (periplasm)
   Genes: WP_082432979.1

10. Murein L,D-endopeptidase (murein5px3p) (periplasm)
   H2O + Two disacharide linked murein units, pentapeptide corsslinked tripeptide (A2pm->A2pm) (middle of chain) -> Two linked disacharide pentapeptide and tripeptide murein units (uncrosslinked, middle of chain)  (periplasm)
   Genes: WP_054964683.1 or WP_054965291.1 or WP_054965370.1 or WP_054966072.1 or WP_054966470.1 or WP_054966471.1 or WP_054966480.1 or WP_074471326.1

11. Murein lytic transglycosylase (murein4p3p) (periplasm)
   Two linked disacharide tetrapeptide and tripeptide murein units (uncrosslinked, middle of chain) -> N-Acetyl-D-glucosamine(anhydrous)N-Acetylmuramyl-tripeptide + N-Acetyl-D-glucosamine(anhydrous)N-Acetylmuramyl-tetrapeptide  (periplasm)
   Genes: WP_054966388.1 or WP_054966932.1 or WP_054966991.1 or WP_074471203.1